Organism: Homo sapiens

Components:
NUDT6 (Nudix hydrolase 6, UniProt P53370)
SETMAR (Histone-lysine N-methyltransferase SETMAR, UniProt Q53H47)
NRGN (Neurogranin, UniProt Q92686)
TRIM62 (E3 ubiquitin-protein ligase TRIM62, UniProt Q9BVG3)
YJU2 (Splicing factor YJU2, UniProt Q9BW85)

hu.MAP: huMAP3_14746.1
Evidence: machine learning method evidence used in automatic assertion (ECO:0008004)

Complex: Predicted complex NRGN-NUDT6-SETMAR-TRIM62 and others
Complex Portal accession: CPX-14971